Organism: Duganella radicis. Proteins placed by automatic annotation (unreviewed entries).

Other members. Genes: xapA (GM676_06660, A0A6L6PFE9)

Pathway: purine nucleoside salvage (purine metabolism) in Duganella radicis.
